Cysteine biosynthesis in Microterricola viridarii ERGS5 02

Genome GCF_001542775.1 (Actinomycetota); 3 of 8 orthologous groups present.

- CysC, Adenylylsulfate kinase (COG0529; EC 2.7.1.25): AWU67_RS11275 (WP_067232628.1, 177 aa)
- CysE, Serine acetyltransferase (COG1045; EC 2.3.1.30): AWU67_RS02710 (WP_067226441.1, 192 aa)
- CysK, Cysteine synthase (COG0031; EC 2.5.1.47): AWU67_RS02715 (WP_067226444.1, 312 aa)
Not found in this genome: CysN (COG2895), MET3 (COG2046), CysH (COG0175), CysJ (COG0369), CysI (COG0155)
